# Non-homologous end-joining - Cryptococcus deneoformans JEC21
KEGG pathway cne03450
Organism: Cryptococcus deneoformans JEC21 (Eukaryotes > Fungi > Basidiomycetes > Tremellomycetes)
Projected from a reference pathway through KEGG orthologs, so not all of it need apply to this organism.
Class: Genetic Information Processing > Replication and repair

Genes
  CNI03620: conserved hypothetical protein [K10884]
  CNB01380: damaged DNA binding protein, putative [K10885]
  CNK01200: expressed protein [K10887; EC 3.1.-.-]
  CNI01570: conserved hypothetical protein [K03512; EC 2.7.7.7, 4.2.99.-]
  CNL05040: beta DNA polymerase, putative [K03513; EC 2.7.7.7]
  CNK00930: DNA ligase (ATP), putative [K10777; EC 6.5.1.1]
  CNE02240: expressed protein [K10777; EC 6.5.1.1]
  CNN01100: telomere maintenance protein, putative [K10866; EC 3.6.-.-]
  CNE00700: meiotic DNA double-strand break processing-related protein, putative [K10865]
  CND01190: flap endonuclease, putative [K04799; EC 3.1.-.-]
